Organism: Fragaria vesca subsp. Vesca
Source: Fvesca_vescaCyc enzyme list, placed on PMN pathways by enzyme name (computationally predicted pathway/genome database)

Reaction steps:
1. ATP + dCMP => ADP + dCDP (EC 2.7.4.25, 2.7.4.14, 2.7.4.13)
   no enzyme is linked to this step in the database
2. ATP + dCDP => ADP + dCTP (EC 2.7.4.6)
   no enzyme is linked to this step in the database
3. ATP + dTMP => ADP + dTDP (EC 2.7.4.12, 2.7.4.13, 2.7.4.9)
   enzyme: dTMP kinase, encoded by FvH4_6g52930, FvH4_4g20900
4. ATP + dTDP => ADP + dTTP (EC 2.7.4.6)
   no enzyme is linked to this step in the database

Genes (2): FvH4_6g52930, FvH4_4g20900

This is the pathway pyrimidine deoxyribonucleotide phosphorylation

Identifier: PWY-7197
Pathway class: Metabolic Clusters; Pyrimidine Nucleotide Salvage
Part of: superpathway of pyrimidine deoxyribonucleoside salvage
Evidence in the reference record: experimental

Summary (from the reference record of this pathway):
General Background Deoxyribonucleotides are synthesised de novo at the diphosphate level through reduction of the 2’-hydroxyl group of the corresponding ribonucleotides (see pyrimidine deoxyribonucleotides de novo biosynthesis I). This reduction is mediated by the key enzyme ribonucleoside-diphosphate reductase. The de novo synthesis of ribonucleotides is very expensive, and organisms have adapted to salvage potential precursors from their environment. Since nucleotides can not be imported into the cell due to the negative charge of the phosphate groups, salvage is limited to free bases and nucleosides. Salvage is very important for many types of organisms and cells. It has been shown that in quiescent or terminally differentiated mammalian cells, resting in the G0 phase, ribonucleotide reductase is not produced due to a block during transcription and the cells rely on salvage for deoxyribonucleotides for DNA repair [PMID 3044582, 1696835]. Similarly, the salvage pathway is the sole provider of deoxyribonucleotides to be used in DNA repair or mitochondrial DNA replication in G1 cells. Studies with the plant Arabidopsis thaliana showed that uracil salvage is necessary for early development [PMID 19563437] and that uridine salvage plays a crucial role in photoassimilate allocation and partioning [PMID 21828290]. The deoxyribonucleosides enter through the cell membrane by facilitated diffusion via a low affinity, high capacity, non-concentrative nucleoside carrier protein with a wide specificity, possessed by almost all animal cells [PMID 3048401]. The next step in the salvage pathway is the phosphorylation of the nucleosides to monophosphates. Once phosphorylation occurs, the nucleotides are trapped intracellularly due to their negative charge. About This Pathway As shown in the pathway pyrimidine deoxyribonucleosides salvage, the deoxyribonucleosides are imported into the cell and phosphorylated by deoxyribonucleoside kinases at the 5' position. The monophosphates are then phosphorylated further to form the triphosphates that are required for DNA synthesis, as described in this pathway. dTMP is phosphorylated to the diphosphate form by a specific dTMP kinase (EC 2.7.4.9), while dCMP is phosphorylated in eukaryotes by the bifunctional UMP/CMP kinase (EC 2.7.4.14) and in prokaryotes by a dedicated (d)CMP kinase (EC 2.7.4.25). Both diphosphates, dUDP and dCDP, are phosphorylated to the triphosphate forms by the broad-substrate range nucleoside-diphosphate kinase (EC 2.7.4.6).
